Pathway: C5-Branched dibasic acid metabolism - Streptomyces albidoflavus
KEGG pathway salb00660
Organism: Streptomyces albidoflavus (Prokaryotes > Bacteria > Actinomycetota > Streptomyces)
The steps and any description are KEGG's general ones. This genome's genes are matched to them by orthology.
Class: Metabolism > Carbohydrate metabolism

Isoleucine biosynthesis, pyruvate => 2-oxobutanoate (module M00535, partly present)
Step 1: Pyruvate => (R)-2-Methylmalate. Reaction R07399. No gene is listed for this step.
Step 2: (R)-2-Methylmalate <=> 2-Methylmaleate. (R)-2-Methylmalate <=> 2-Methylmaleate + H2O (R03896, EC 4.2.1.35). Catalysed by 3-isopropylmalate/(R)-2-methylmalate dehydratase large subunit: XNR_1255; 3-isopropylmalate/(R)-2-methylmalate dehydratase small subunit: XNR_1254.
Step 3: 2-Methylmaleate <=> D-erythro-3-Methylmalate. 2-Methylmaleate + H2O <=> D-erythro-3-Methylmalate (R03898, EC 4.2.1.35). Catalysed by 3-isopropylmalate/(R)-2-methylmalate dehydratase large subunit: XNR_1255; 3-isopropylmalate/(R)-2-methylmalate dehydratase small subunit: XNR_1254.
Step 4: D-erythro-3-Methylmalate <=> 2-Oxobutanoate. 2-Oxobutanoate + CO2 + NADH + H+ <=> D-erythro-3-Methylmalate + NAD+ (R00994, EC 1.1.1.85). Catalysed by 3-isopropylmalate dehydrogenase: XNR_1305.

Further reactions
* Pyruvate => Parapyruvate. Parapyruvate <=> 2 Pyruvate (R00008, EC 4.1.3.17). Catalysed by 4-hydroxy-4-methyl-2-oxoglutarate aldolase: XNR_3394, XNR_2653.
* Pyruvate => (S)-2-Acetolactate. (S)-2-Acetolactate + CO2 <=> 2 Pyruvate (R00226, EC 2.2.1.6). Catalysed by acetolactate synthase I/II/III large subunit: XNR_1321, XNR_0356, XNR_4225; acetolactate synthase I/III small subunit: XNR_1320.
* Itaconate <=> Itaconyl-CoA. ATP + Itaconate + CoA <=> ADP + Orthophosphate + Itaconyl-CoA (R02404, EC 6.2.1.5). Catalysed by succinyl-CoA synthetase alpha subunit: XNR_3865; succinyl-CoA synthetase beta subunit: XNR_3864.
* Itaconyl-CoA <=> Itaconate. Succinyl-CoA + Itaconate <=> Succinate + Itaconyl-CoA (R02407, EC 2.8.3.-). Catalysed by itaconate CoA-transferase: XNR_0226.
* (S)-2-Methylmalate <=> (3S)-Citramalyl-CoA. Succinyl-CoA + (S)-2-Methylmalate <=> Succinate + (3S)-Citramalyl-CoA (R03154, EC 2.8.3.22). Catalysed by itaconate CoA-transferase: XNR_0226.
